Protein biosynthesis > ribosome biogenesis > rRNA biosynthesis > post-transcriptional rRNA modification > methylation > C/D small nucleolar ribonucleoprotein (snoRNP) rRNA methylation complex > snoRNP scaffold component Nop56
Lolium perenne, MapMan bin assignment (PLAZA 5.0)

Identifier: 17.1.1.2.1.5.2
Parent bin: Protein biosynthesis > ribosome biogenesis > rRNA biosynthesis > post-transcriptional rRNA modification > methylation > C/D small nucleolar ribonucleoprotein (snoRNP) rRNA methylation complex

Genes assigned to this bin (2):
- V3.Lp_chr4_0G10392
- V3.Lp_chr2_0G2410
